L-isoleucine biosynthesis in Streptococcus macacae NCTC 11558

Class: Amino-acid biosynthesis. Proteins placed by automatic annotation (unreviewed entries).

Sub-pathway: 2-oxobutanoate from L-threonine
Step 1 of 1: threonine ammonia-lyase (EC 4.3.1.19). Genes: ilvA (STRMA_1814, G5JVA2)
  L-threonine = 2-oxobutanoate + NH4(+) [RHEA:22108]

Sub-pathway: L-isoleucine from 2-oxobutanoate
Step 1 of 4: acetolactate synthase (EC 2.2.1.6). Genes: ilvB (STRMA_1811, G5JV99), ilvN (STRMA_1812, G5JVA0)
  2 pyruvate + H(+) = (2S)-2-acetolactate + CO2 [RHEA:25249]
Step 2 of 4: ketol-acid reductoisomerase (NADP(+)) (EC 1.1.1.86); ketol-acid reductoisomerase [NAD(P)(+)] (EC 1.1.1.383). Genes: ilvC (STRMA_1813, G5JVA1)
  (2R)-2,3-dihydroxy-3-methylbutanoate + NADP(+) = (2S)-2-acetolactate + NADPH + H(+) [RHEA:22068]
  (2R,3R)-2,3-dihydroxy-3-methylpentanoate + NADP(+) = (S)-2-ethyl-2-hydroxy-3-oxobutanoate + NADPH + H(+) [RHEA:13493]
Step 3 of 4: dihydroxy-acid dehydratase (EC 4.2.1.9). Genes: ilvD (STRMA_1570, G5JX27)
  (2R)-2,3-dihydroxy-3-methylbutanoate = 3-methyl-2-oxobutanoate + H2O [RHEA:24809]
  (2R,3R)-2,3-dihydroxy-3-methylpentanoate = (S)-3-methyl-2-oxopentanoate + H2O [RHEA:27694]
Step 4 of 4: branched-chain-amino-acid transaminase (EC 2.6.1.42). Genes: ilvE (STRMA_0798, G5JUH1)
  L-isoleucine + 2-oxoglutarate = (S)-3-methyl-2-oxopentanoate + L-glutamate [RHEA:24801]
  L-valine + 2-oxoglutarate = 3-methyl-2-oxobutanoate + L-glutamate [RHEA:24813]
  L-leucine + 2-oxoglutarate = 4-methyl-2-oxopentanoate + L-glutamate [RHEA:18321]
